7-cyano-7-deazaguanine biosynthesis in Inconstantimicrobium porci

Class: Purine metabolism. Proteins placed by automatic annotation (unreviewed entries).

Member: 6-carboxytetrahydropterin synthase (EC 4.1.2.50). Genes: FYJ33_13165 (A0A7X2N099), FYJ33_15525 (A0A7X2T2F7)
  7,8-dihydroneopterin 3'-triphosphate + H2O = 6-carboxy-5,6,7,8-tetrahydropterin + triphosphate + acetaldehyde + 2 H(+) [RHEA:27966]
